LPS O-antigen biosynthesis in Marinobacter nanhaiticus D15-8W

Class: Bacterial outer membrane biogenesis. Proteins placed by automatic annotation (unreviewed entries).

Member: dTDP-4-dehydrorhamnose reductase (EC 1.1.1.133). Genes: J057_03765 (N6WZ21)
  dTDP-beta-L-rhamnose + NADP(+) = dTDP-4-dehydro-beta-L-rhamnose + NADPH + H(+) [RHEA:21796]
